Protein translocation > peroxisome > importomer translocation system > cargo-receptor docking complex > component Pex13
Lupinus albus, MapMan bin assignment (PLAZA 5.0)

Identifier: 23.4.1.2.1
Parent bin: Protein translocation > peroxisome > importomer translocation system > cargo-receptor docking complex

Genes assigned to this bin (2):
- Lalb_Chr22g0352031
- Lalb_Chr24g0396641
